Organism: Helianthus annuus
Source: MapMan bin assignment (PLAZA 5.0)

Arp2/3 polymerization initiation complex (9):
HanXRQChr06g0180531, HanXRQChr01g0022911, HanXRQChr14g0451231, HanXRQChr17g0569641, HanXRQChr09g0257691, HanXRQChr16g0520301, HanXRQChr01g0022451, HanXRQChr16g0518211, HanXRQChr05g0138471

SCAR/WAVE ARP2/3-activating complex (19):
HanXRQChr02g0038221 HanXRQChr03g0061661 HanXRQChr03g0083741 HanXRQChr04g0111671 HanXRQChr04g0120631 HanXRQChr05g0139831 HanXRQChr05g0143131 HanXRQChr05g0144191 HanXRQChr06g0166951 HanXRQChr07g0205121 HanXRQChr09g0262861 HanXRQChr10g0287911 HanXRQChr11g0324431 HanXRQChr14g0444371 HanXRQChr14g0447451 HanXRQChr15g0463411 HanXRQChr15g0485711 HanXRQChr16g0509711 HanXRQChr17g0534651

Profilin nucleation protein (9):
HanXRQChr09g0238821, HanXRQChr03g0061081, HanXRQChr10g0318861, HanXRQChr08g0212311, HanXRQChr03g0061091, HanXRQChr09g0238811, HanXRQChr10g0318851, HanXRQChr12g0355171, HanXRQChr12g0355161

Fimbrin factor (8):
HanXRQChr03g0076921, HanXRQChr03g0085041, HanXRQChr09g0269611, HanXRQChr10g0306341, HanXRQChr12g0373901, HanXRQChr16g0507741, HanXRQChr16g0526941, HanXRQChr17g0546351

Villin factor (15):
HanXRQChr01g0027881 HanXRQChr10g0283331 HanXRQChr12g0358391 HanXRQChr09g0244421 HanXRQChr17g0561921 HanXRQChr01g0008761 HanXRQChr06g0178511 HanXRQChr08g0232961 HanXRQChr10g0309051 HanXRQChr10g0296601 HanXRQChr05g0142201 HanXRQChr04g0109221 HanXRQChr01g0006291 HanXRQChr06g0179361 HanXRQChr05g0131871

Formin filament elongation factor activities (36):
HanXRQChr05g0145611, HanXRQChr05g0157081, HanXRQChr15g0476091, HanXRQChr06g0173451, HanXRQChr03g0076281, HanXRQChr16g0510041, HanXRQChr16g0502601, HanXRQChr05g0157071, HanXRQChr10g0297531, HanXRQChr05g0148691, HanXRQChr05g0152651, HanXRQChr03g0064861, HanXRQChr01g0023381, HanXRQChr15g0472681, HanXRQChr17g0563761, HanXRQChr09g0244671, HanXRQChr06g0182001, HanXRQChr09g0270941, HanXRQChr10g0313731, HanXRQChr09g0248121, HanXRQChr08g0233901, HanXRQChr05g0157111, HanXRQChr17g0543201, HanXRQChr08g0231521, HanXRQChr09g0271641,
HanXRQChr17g0546931, HanXRQChr05g0159261, HanXRQChr12g0376371, HanXRQChr01g0014191, HanXRQChr11g0332721, HanXRQChr16g0502681, HanXRQChr03g0072521, HanXRQChr00c1257g0578881, HanXRQChr10g0318541, HanXRQChr10g0288621, HanXRQChr16g0502691

Capping protein heterodimer (3):
HanXRQChr10g0296691 HanXRQChr11g0320531 HanXRQChr16g0513361

Factor (20):
HanXRQChr01g0003011, HanXRQChr02g0048921, HanXRQChr04g0126101, HanXRQChr05g0134291, HanXRQChr05g0141221, HanXRQChr07g0207011, HanXRQChr09g0253661, HanXRQChr10g0280981, HanXRQChr10g0299771, HanXRQChr10g0304141, HanXRQChr11g0320001, HanXRQChr11g0331871, HanXRQChr12g0357191, HanXRQChr12g0370201, HanXRQChr13g0391541, HanXRQChr14g0462421, HanXRQChr15g0467851, HanXRQChr15g0484321, HanXRQChr15g0493981, HanXRQChr17g0554351

MapMan bin: Cytoskeleton organisation > microfilament network > actin polymerisation
Identifier: 20.2.2
Parent bin: Cytoskeleton organisation > microfilament network
Child terms with annotated genes: Cytoskeleton organisation > microfilament network > actin polymerisation > Arp2/3 actin polymerization initiation complex (9); Cytoskeleton organisation > microfilament network > actin polymerisation > SCAR/WAVE ARP2/3-activating complex (19); Cytoskeleton organisation > microfilament network > actin polymerisation > profilin actin nucleation protein (9); Cytoskeleton organisation > microfilament network > actin polymerisation > fimbrin actin-crosslinking factor (8); Cytoskeleton organisation > microfilament network > actin polymerisation > villin actin-crosslinking factor (15); Cytoskeleton organisation > microfilament network > actin polymerisation > formin actin filament elongation factor activities (36); Cytoskeleton organisation > microfilament network > actin polymerisation > actin capping protein heterodimer (3); Cytoskeleton organisation > microfilament network > actin polymerisation > actin-depolymerizing factor (ADF) (20)
